Organism: Streptomyces spinoverrucosus. Proteins placed by automatic annotation (unreviewed entries).

Member: purine-nucleoside phosphorylase (EC 2.4.2.1). Genes: SSP24_50020 (A0A4Y3VKF6)
  a purine D-ribonucleoside + phosphate = a purine nucleobase + alpha-D-ribose 1-phosphate [RHEA:19805]
Member: purine-nucleoside phosphorylase (EC 2.4.2.1). Genes: SSP24_83500 (A0A4Y3VX49)
  a purine 2'-deoxy-D-ribonucleoside + phosphate = a purine nucleobase + 2-deoxy-alpha-D-ribose 1-phosphate [RHEA:36431]

Pathway: purine nucleoside salvage (purine metabolism) in Streptomyces spinoverrucosus.
